One subsystem of EMBL GEMs Rheinheimera texasensis DSM 17496, a genome-scale metabolic model of Rheinheimera texasensis DSM 17496: 97 reactions and 61 genes.
The model file names no subsystems; reactions are grouped by the subsystem or pathway that their identifiers have in BiGG, VMH, KEGG or MetaCyc, so a group may be only a fragment of its pathway.

1. Adenylate kinase, EC 2.7.4.3
   AMP + ATP <-> 2 ADP  (cytosol)
   Genes: WP_031571689.1

2. Adentylate kinase (GTP), EC 2.7.4.4
   AMP + GTP <-> ADP + GDP  (cytosol)
   Genes: WP_031571689.1

3. Adenylate cyclase, EC 4.6.1.1
   ATP -> CAMP + Diphosphate  (cytosol)
   Genes: WP_031565885.1 or WP_031570170.1

4. 3',5'-cyclic-nucleotide phosphodiesterase, EC 3.1.4.53
   CAMP + H2O -> AMP + H+  (cytosol)
   Genes: WP_031567155.1 or WP_031568182.1 or WP_031569528.1 or WP_031570217.1

5. ADPribose diphosphatase, EC 3.6.1.13
   ADPribose + H2O -> AMP + 2 H+ + Alpha-D-Ribose 5-phosphate  (cytosol)
   Genes: WP_031570224.1 or WP_051685836.1

6. Ap4A synthetase, EC 2.7.7
   2 ATP + H+ -> P1,P4-Bis(5'-adenosyl) tetraphosphate + Diphosphate  (cytosol)
   Genes: WP_031567767.1

7. Ap4A hydrolase, EC 3.6.1.41
   P1,P4-Bis(5'-adenosyl) tetraphosphate + H2O -> 2 ADP + 2 H+  (cytosol)
   Genes: WP_031566964.1

8. ATP amine hydrolysis (spontaneous), EC 3.5.4.18
   ATP + H+ + H2O -> ITP + Ammonium  (cytosol)
   Genes: none (spontaneous)

9. Adentylate kinase (ITP)
   AMP + ITP <-> ADP + IDP  (cytosol)
   Genes: WP_031571689.1

10. Nucleoside-triphosphatase (ITP), EC 3.6.1.5
   H2O + ITP -> H+ + IDP + Phosphate  (cytosol)
   Genes: WP_031565883.1 or WP_031568619.1

11. Nucleoside triphosphate pyrophosphorylase (itp), EC 3.6.1.8
   H2O + ITP -> H+ + IMP + Diphosphate  (cytosol)
   Genes: WP_031565437.1

12. 5'-nucleotidase (IMP), EC 3.1.3.5
   H2O + IMP -> Inosine + Phosphate  (cytosol)
   Genes: WP_031567850.1

13. Insosine kinase, EC 2.7.1.73
   ATP + Inosine -> ADP + H+ + IMP  (cytosol)
   Genes: WP_031567741.1

14. Purine-nucleoside phosphorylase (Inosine), EC 2.4.2.15
   Inosine + Phosphate <-> Hypoxanthine + Alpha-D-Ribose 1-phosphate  (cytosol)
   Genes: WP_031568471.1

15. Hypoxanthine phosphoribosyltransferase (Hypoxanthine), EC 2.4.2.8
   Hypoxanthine + 5-Phospho-alpha-D-ribose 1-diphosphate -> IMP + Diphosphate  (cytosol)
   Genes: WP_031568470.1

16. Purine-nucleoside phosphorylase (Deoxyinosine), EC 2.4.2.4
   Deoxyinosine + Phosphate <-> 2-Deoxy-D-ribose 1-phosphate + Hypoxanthine  (cytosol)
   Genes: WP_031568471.1

17. Deoxyuridine phosphorylase, EC 2.4.2.4
   Deoxyuridine + Phosphate <-> 2-Deoxy-D-ribose 1-phosphate + Uracil  (cytosol)
   Genes: WP_031568471.1 or WP_031570416.1

18. Purine-nucleoside phosphorylase (Deoxyadenosine), EC 2.4.2.1
   Deoxyadenosine + Phosphate <-> 2-Deoxy-D-ribose 1-phosphate + Adenine  (cytosol)
   Genes: WP_031568471.1

19. Purine-nucleoside phosphorylase (Deoxyguanosine), EC 2.4.2.4
   Deoxyguanosine + Phosphate <-> 2-Deoxy-D-ribose 1-phosphate + Guanine  (cytosol)
   Genes: WP_031568471.1

20. Thymidine phosphorylase, EC 2.4.2.4
   Phosphate + Thymidine <-> 2-Deoxy-D-ribose 1-phosphate + Thymine  (cytosol)
   Genes: WP_031570416.1

21. Guanine phosphoribosyltransferase, EC 2.4.2.8
   Guanine + 5-Phospho-alpha-D-ribose 1-diphosphate -> GMP + Diphosphate  (cytosol)
   Genes: WP_031568470.1

22. Guanylate kinase (GMP:ATP), EC 2.7.4.8
   ATP + GMP <-> ADP + GDP  (cytosol)
   Genes: WP_031569905.1

23. 5'-nucleotidase (GMP), EC 3.1.3.5
   GMP + H2O -> Guanosine + Phosphate  (cytosol)
   Genes: WP_031567850.1

24. Guanosine kinase, EC 2.7.1.73
   ATP + Guanosine -> ADP + GMP + H+  (cytosol)
   Genes: WP_031567741.1

25. Purine-nucleoside phosphorylase (Guanosine), EC 2.4.2.15
   Guanosine + Phosphate <-> Guanine + Alpha-D-Ribose 1-phosphate  (cytosol)
   Genes: WP_031568471.1

26. Purine-nucleoside phosphorylase (Adenosine), EC 2.4.2.1
   Adenosine + Phosphate <-> Adenine + Alpha-D-Ribose 1-phosphate  (cytosol)
   Genes: WP_031568471.1

27. Adenine phosphoribosyltransferase, EC 2.4.2.8
   Adenine + 5-Phospho-alpha-D-ribose 1-diphosphate -> AMP + Diphosphate  (cytosol)
   Genes: WP_031571680.1

28. Purine-nucleoside phosphorylase (Xanthosine), EC 2.4.2.1
   Phosphate + Xanthosine <-> Alpha-D-Ribose 1-phosphate + Xanthine  (cytosol)
   Genes: WP_031568471.1

29. Xanthine phosphoribosyltransferase, EC 2.4.2.8
   5-Phospho-alpha-D-ribose 1-diphosphate + Xanthine -> Diphosphate + Xanthosine 5'-phosphate  (cytosol)
   Genes: WP_031568470.1

30. 5'-nucleotidase (XMP), EC 3.1.3.5
   H2O + Xanthosine 5'-phosphate -> Phosphate + Xanthosine  (cytosol)
   Genes: WP_031567850.1

31. Uracil phosphoribosyltransferase, EC 2.4.2.9
   5-Phospho-alpha-D-ribose 1-diphosphate + Uracil -> Diphosphate + UMP  (cytosol)
   Genes: WP_084164066.1

32. 5'-nucleotidase (UMP), EC 3.1.3.5
   H2O + UMP -> Phosphate + Uridine  (cytosol)
   Genes: WP_031567850.1 or WP_031570603.1

33. Uridine kinase (GTP:Uridine), EC 2.7.1.48
   GTP + Uridine -> GDP + H+ + UMP  (cytosol)
   Genes: WP_037046095.1

34. UMP kinase, EC 2.7.4.4
   ATP + UMP <-> ADP + UDP  (cytosol)
   Genes: WP_031564417.1 or WP_031571621.1

35. Cytosine deaminase, EC 3.5.4.1
   Cytosine + H+ + H2O -> Ammonium + Uracil  (cytosol)
   Genes: WP_031567518.1 or WP_031568955.1

36. Cytidylate kinase (CMP), EC 2.7.4.25
   ATP + CMP <-> ADP + CDP  (cytosol)
   Genes: WP_031564417.1

37. Nucleoside-diphosphate kinase (ATP:CDP), EC 2.7.4.6
   ATP + CDP <-> ADP + CTP  (cytosol)
   Genes: WP_031567472.1 or WP_031571689.1

38. Nucleoside-triphosphatase (CTP), EC 3.6.1.5
   CTP + H2O -> CDP + H+ + Phosphate  (cytosol)
   Genes: WP_031568619.1

39. Ribonucleoside-diphosphate reductase (CDP), EC 1.17.4.1
   CDP + Reduced thioredoxin -> DCDP + H2O + Oxidized thioredoxin  (cytosol)
   Genes: WP_031567988.1 or WP_031570403.1 or (WP_031564398.1 and WP_031564400.1) or (WP_031564398.1 and WP_031564400.1 and WP_031567988.1) or (WP_031564398.1 and WP_031564400.1 and WP_031570403.1)

40. Cytidylate kinase (dCMP), EC 2.7.4.25
   ATP + DCMP <-> ADP + DCDP  (cytosol)
   Genes: WP_031564417.1

41. Nucleoside-diphosphate kinase (ATP:dCDP), EC 2.7.4.6
   ATP + DCDP <-> ADP + DCTP  (cytosol)
   Genes: WP_031567472.1 or WP_031571689.1

42. DCTP deaminase, EC 3.5.4.13
   DCTP + H+ + H2O -> DUTP + Ammonium  (cytosol)
   Genes: WP_031564833.1

43. DUTP diphosphatase, EC 3.6.1.23
   DUTP + H2O -> DUMP + H+ + Diphosphate  (cytosol)
   Genes: WP_031566718.1

44. 5'-nucleotidase (dUMP), EC 3.1.3.89
   DUMP + H2O -> Deoxyuridine + Phosphate  (cytosol)
   Genes: WP_031564185.1 or WP_031567850.1 or WP_031570603.1

45. Deoxyuridine kinase (ATP:Deoxyuridine), EC 2.7.1.21
   ATP + Deoxyuridine -> ADP + DUMP + H+  (cytosol)
   Genes: WP_031571190.1

46. Thymidylate synthase, EC 2.1.1.45
   DUMP + 5,10-Methylenetetrahydrofolate -> 7,8-Dihydrofolate + DTMP  (cytosol)
   Genes: WP_031565667.1 or WP_084164140.1

47. DTMP kinase, EC 2.7.4.9
   ATP + DTMP <-> ADP + DTDP  (cytosol)
   Genes: WP_031564916.1

48. Nucleoside-diphosphate kinase (ATP:dTDP), EC 2.7.4.6
   ATP + DTDP <-> ADP + DTTP  (cytosol)
   Genes: WP_031567472.1 or WP_031571689.1

49. Nucleoside triphosphate pyrophosphorylase (dttp), EC 3.6.1.19
   DTTP + H2O -> DTMP + H+ + Diphosphate  (cytosol)
   Genes: WP_031567832.1

50. 5'-nucleotidase (dTMP), EC 3.1.3.89
   DTMP + H2O -> Phosphate + Thymidine  (cytosol)
   Genes: WP_031564185.1 or WP_031567850.1 or WP_031570603.1

51. Thymidine kinase (ATP:thymidine), EC 2.7.1.21
   ATP + Thymidine -> ADP + DTMP + H+  (cytosol)
   Genes: WP_031571190.1

52. Uridylate kinase (dUMP), EC 2.7.4.9
   ATP + DUMP <-> ADP + DUDP  (cytosol)
   Genes: WP_031571621.1

53. Nucleoside-diphosphate kinase (ATP:dUDP), EC 2.7.4.6
   ATP + DUDP <-> ADP + DUTP  (cytosol)
   Genes: WP_031567472.1 or WP_031571689.1

54. Nucleoside triphosphate pyrophosphorylase (dctp), EC 3.6.1.65
   DCTP + H2O -> DCMP + H+ + Diphosphate  (cytosol)
   Genes: WP_031567832.1

55. 5'-nucleotidase (dCMP), EC 3.1.3.89
   DCMP + H2O -> Deoxycytidine + Phosphate  (cytosol)
   Genes: WP_031564185.1 or WP_031567850.1

56. Deoxycytidine deaminase, EC 3.5.4.5
   Deoxycytidine + H+ + H2O -> Deoxyuridine + Ammonium  (cytosol)
   Genes: WP_031570418.1

57. Nucleoside triphosphate pyrophosphorylase (ctp), EC 3.6.1.8
   CTP + H2O -> CMP + H+ + Diphosphate  (cytosol)
   Genes: WP_031567832.1

58. Ribonucleoside triphosphate reductase  CTP, EC 1.17.4.2
   CTP + Reduced thioredoxin -> DCTP + H2O + Oxidized thioredoxin  (cytosol)
   Genes: WP_084164303.1

59. Diguanylate cyclase
   2 GTP -> 2 Diphosphate + Cyclic diguanosine monophosphate  (cytosol)
   Genes: WP_031568058.1 or WP_031568742.1 or WP_031568831.1 or WP_031568834.1 or WP_031569649.1 or WP_031571455.1 or WP_031571704.1 or WP_051685635.1 or WP_051685750.1 or WP_051685760.1 or WP_051685868.1 or WP_051685936.1 or WP_084164560.1

60. GTP amine hydrolysis (spontaneous)
   GTP + H+ + H2O -> Ammonium + XTP  (cytosol)
   Genes: none (spontaneous)

61. Nucleoside triphosphate pyrophosphorylase (xtp), EC 3.6.1.66
   H2O + XTP -> H+ + Diphosphate + Xanthosine 5'-phosphate  (cytosol)
   Genes: WP_031565437.1

62. Guanylate cyclase, EC 4.6.1.2
   GTP -> 3',5'-Cyclic GMP + Diphosphate  (cytosol)
   Genes: WP_031565885.1 or WP_031570170.1

63. 3',5'-cyclic-nucleotide phosphodiesterase, EC 3.1.4.35
   3',5'-Cyclic GMP + H2O -> GMP + H+  (cytosol)
   Genes: WP_031568182.1 or WP_031569528.1 or WP_031570217.1

64. Linear diguanylate phosphodiesterase
   H2O + 5-Phosphoguanylyl(3->5)guanosine -> 2 GMP + H+  (cytosol)

65. Nucleoside-diphosphate kinase (ATP:GDP), EC 2.7.4.6
   ATP + GDP <-> ADP + GTP  (cytosol)
   Genes: WP_031567472.1 or WP_031571689.1

66. Nucleoside-diphosphate kinase (ATP:UDP), EC 2.7.4.6
   ATP + UDP <-> ADP + UTP  (cytosol)
   Genes: WP_031567472.1 or WP_031571689.1

67. Nucleoside triphosphate pyrophosphorylase (utp), EC 3.6.1.8
   H2O + UTP -> H+ + Diphosphate + UMP  (cytosol)
   Genes: WP_031567832.1

68. Ribonucleoside triphosphate reductase  UTP, EC 1.17.4.2
   Reduced thioredoxin + UTP -> DUTP + H2O + Oxidized thioredoxin  (cytosol)
   Genes: WP_084164303.1

69. Nicotinate-nucleotide adenylyltransferase, EC 2.7.7.18
   ATP + H+ + Nicotinate D-ribonucleotide <-> Deamino-NAD+ + Diphosphate  (cytosol)
   Genes: WP_031568345.1

70. 5'-nucleotidase (CMP), EC 3.1.3.91
   CMP + H2O -> Cytidine + Phosphate  (cytosol)
   Genes: WP_031567850.1

71. Cytidine deaminase, EC 3.5.4.5
   Cytidine + H+ + H2O -> Ammonium + Uridine  (cytosol)
   Genes: WP_031570418.1

72. Cytidine kinase (GTP), EC 2.7.1.48
   Cytidine + GTP -> CMP + GDP + H+  (cytosol)
   Genes: WP_037046095.1

73. 5'-nucleotidase (AMP), EC 3.1.3.5
   AMP + H2O -> Adenosine + Phosphate  (cytosol)
   Genes: WP_031567850.1

74. Adenosine deaminase, EC 3.5.4.4
   Adenosine + H+ + H2O -> Inosine + Ammonium  (cytosol)
   Genes: WP_031570006.1

75. Adenosine kinase, EC 2.7.1.74
   Adenosine + ATP -> ADP + AMP + H+  (cytosol)
   Genes: WP_031571689.1

76. Nucleoside-triphosphatase (GTP), EC 3.6.5.6
   GTP + H2O -> GDP + H+ + Phosphate  (cytosol)
   Genes: WP_031568619.1

77. Nucleoside triphosphate pyrophosphorylase (gtp), EC 3.6.1.8
   GTP + H2O -> GMP + H+ + Diphosphate  (cytosol)
   Genes: WP_031567832.1 or WP_031568816.1

78. Nucleoside triphosphate pyrophosphorylase (atp), EC 3.6.1.8
   ATP + H2O -> AMP + H+ + Diphosphate  (cytosol)
   Genes: WP_031567832.1

79. Nucleoside triphosphate tripolyhydrolase
   GTP + H2O -> Guanosine + Inorganic triphosphate  (cytosol)
   Genes: WP_031564880.1

80. Ribonucleoside-diphosphate reductase (ADP), EC 1.17.4.1
   ADP + Reduced thioredoxin -> DADP + H2O + Oxidized thioredoxin  (cytosol)
   Genes: WP_031567988.1 or WP_031570403.1 or (WP_031564398.1 and WP_031564400.1) or (WP_031564398.1 and WP_031564400.1 and WP_031567988.1) or (WP_031564398.1 and WP_031564400.1 and WP_031570403.1)

81. Deoxyadenylate kinase, EC 2.7.4.3
   ATP + DAMP <-> ADP + DADP  (cytosol)
   Genes: WP_031571689.1 or WP_051685834.1

82. Nucleoside-diphosphate kinase (ATP:dADP), EC 2.7.4.6
   ATP + DADP <-> ADP + DATP  (cytosol)
   Genes: WP_031567472.1 or WP_031571689.1

83. DATP amine hydrolysis (spontaneous)
   DATP + H+ + H2O -> DITP + Ammonium  (cytosol)
   Genes: none (spontaneous)

84. Nucleoside triphosphate pyrophosphorylase (ditp), EC 3.6.1.66
   DITP + H2O -> DIMP + H+ + Diphosphate  (cytosol)
   Genes: WP_031565437.1

85. 5'-nucleotidase (dIMP)
   DIMP + H2O -> Deoxyinosine + Phosphate  (cytosol)
   Genes: WP_031564185.1 or WP_031567850.1

86. Nucleoside triphosphate pyrophosphorylase (datp), EC 3.6.1.19
   DATP + H2O -> DAMP + H+ + Diphosphate  (cytosol)
   Genes: WP_031567832.1

87. 5'-nucleotidase (dAMP), EC 3.1.3.89
   DAMP + H2O -> Deoxyadenosine + Phosphate  (cytosol)
   Genes: WP_031564185.1 or WP_031567850.1

88. Deoxyadenosine deaminase, EC 3.5.4.4
   Deoxyadenosine + H+ + H2O -> Deoxyinosine + Ammonium  (cytosol)
   Genes: WP_031570006.1

89. Ribonucleoside-diphosphate reductase (GDP), EC 1.17.4.1
   GDP + Reduced thioredoxin -> DGDP + H2O + Oxidized thioredoxin  (cytosol)
   Genes: WP_031567988.1 or WP_031570403.1 or (WP_031564398.1 and WP_031564400.1) or (WP_031564398.1 and WP_031564400.1 and WP_031567988.1) or (WP_031564398.1 and WP_031564400.1 and WP_031570403.1)

90. Deoxyguanylate kinase (dGMP:ATP), EC 2.7.4.8
   ATP + DGMP <-> ADP + DGDP  (cytosol)
   Genes: WP_031569905.1

91. Nucleoside-diphosphate kinase (ATP:dGDP), EC 2.7.4.6
   ATP + DGDP <-> ADP + DGTP  (cytosol)
   Genes: WP_031567472.1 or WP_031571689.1

92. Nucleoside triphosphate pyrophosphorylase (dgtp), EC 3.6.1.19
   DGTP + H2O -> DGMP + H+ + Diphosphate  (cytosol)
   Genes: WP_031567832.1 or WP_031568816.1

93. 5'-nucleotidase (dGMP), EC 3.1.3.89
   DGMP + H2O -> Deoxyguanosine + Phosphate  (cytosol)
   Genes: WP_031564185.1 or WP_031567850.1

94. Nucleoside triphosphate tripolyhydrolase, EC 3.1.5.1
   DGTP + H2O -> Deoxyguanosine + Inorganic triphosphate  (cytosol)
   Genes: WP_031564880.1

95. Ribonucleoside-diphosphate reductase (UDP), EC 1.17.4.1
   Reduced thioredoxin + UDP -> DUDP + H2O + Oxidized thioredoxin  (cytosol)
   Genes: WP_031567988.1 or WP_031570403.1 or (WP_031564398.1 and WP_031564400.1) or (WP_031564398.1 and WP_031564400.1 and WP_031567988.1) or (WP_031564398.1 and WP_031564400.1 and WP_031570403.1)

96. Ribonucleoside triphosphate reductase  ATP, EC 1.17.4.2
   ATP + Reduced thioredoxin -> DATP + H2O + Oxidized thioredoxin  (cytosol)
   Genes: WP_084164303.1

97. Ribonucleoside triphosphate reductase  GTP, EC 1.17.4.2
   GTP + Reduced thioredoxin -> DGTP + H2O + Oxidized thioredoxin  (cytosol)
   Genes: WP_084164303.1

Subsystem: Nucleotide Salvage Pathway